Base excision repair - Streptomyces endophytica
KEGG pathway seng03410
Organism: Streptomyces endophytica (Prokaryotes > Bacteria > Actinomycetota > Streptomyces)
Projected from a reference pathway through KEGG orthologs, so not all of it need apply to this organism.
Class: Genetic Information Processing > Replication and repair

Genes
  nth (OJ254_07515): endonuclease III [K10773; EC 3.2.2.-, 4.2.99.18]
  OJ254_22860: uracil-DNA glycosylase [K03648; EC 3.2.2.27]
  OJ254_25975: uracil-DNA glycosylase [K03648; EC 3.2.2.27]
  OJ254_06870: A/G-specific adenine glycosylase [K03575; EC 3.2.2.31]
  OJ254_19090: DNA-3-methyladenine glycosylase [K03652; EC 3.2.2.21]
  mutM (OJ254_01420): bifunctional DNA-formamidopyrimidine glycosylase/DNA-(apurinic or apyrimidinic site) lyase [K10563; EC 3.2.2.23, 4.2.99.18]
  OJ254_17085: Fpg/Nei family DNA glycosylase [K10563; EC 3.2.2.23, 4.2.99.18]
  OJ254_00590: DNA glycosylase [K05522; EC 3.2.2.-, 4.2.99.18]
  OJ254_14950: Fpg/Nei family DNA glycosylase [K05522; EC 3.2.2.-, 4.2.99.18]
  OJ254_29380: helix-turn-helix domain-containing protein [K13529; EC 3.2.2.21]
  OJ254_03795: DNA-3-methyladenine glycosylase I [K01246; EC 3.2.2.20]
  mug (OJ254_25110): G/U mismatch-specific DNA glycosylase [K03649; EC 3.2.2.28]
  OJ254_12255: exodeoxyribonuclease III [K01142; EC 3.1.11.2]
  OJ254_17540: deoxyribonuclease IV [K01151; EC 3.1.21.2]
  polA (OJ254_18150): DNA polymerase I [K02335; EC 2.7.7.7]
  ligA (OJ254_01880): NAD-dependent DNA ligase LigA [K01972; EC 6.5.1.2]
